Organism: Chitinibacter bivalviorum. Proteins placed by automatic annotation (unreviewed entries).

Other members. Genes: HQ393_16370 (A0A7H9BMB1)

Pathway: protein glycosylation (protein modification) in Chitinibacter bivalviorum.
